Pathway: Alanine, aspartate and glutamate metabolism - Empedobacter stercoris
KEGG pathway este00250
Organism: Empedobacter stercoris (Prokaryotes > Bacteria > Bacteroidota > Empedobacter)
Projected from a reference pathway through KEGG orthologs, so not all of it need apply to this organism.
Class: Metabolism > Amino acid metabolism

## Reactions
- Succinate semialdehyde => Succinate. Succinate semialdehyde + NAD+ + H2O <=> Succinate + NADH + H+ (R00713, EC 1.2.1.16). Catalysed by succinate-semialdehyde dehydrogenase / glutarate-semialdehyde dehydrogenase: HNV03_02420.
- Succinate semialdehyde => Succinate. Succinate semialdehyde + NADP+ + H2O <=> Succinate + NADPH + H+ (R00714, EC 1.2.1.16, 1.2.1.79). Catalysed by succinate-semialdehyde dehydrogenase / glutarate-semialdehyde dehydrogenase: HNV03_02420.
- L-Glutamate <=> Ammonia + 2-Oxoglutarate. L-Glutamate + NADP+ + H2O <=> 2-Oxoglutarate + Ammonia + NADPH + H+ (R00248, EC 1.4.1.4). Catalysed by glutamate dehydrogenase (NADP+): gdhA (HNV03_09005).
- L-Glutamate => L-Glutamine. ATP + L-Glutamate + Ammonia <=> ADP + Orthophosphate + L-Glutamine (R00253, EC 6.3.1.2). Catalysed by glutamine synthetase: HNV03_01065.
- L-Glutamine => Ammonia + L-Glutamate. L-Glutamine + H2O <=> L-Glutamate + Ammonia (R00256, EC 3.5.1.2, 6.3.5.5). Catalysed by glutaminase: HNV03_00840, glsA (HNV03_05515); carbamoyl-phosphate synthase large subunit: carB (HNV03_09115); carbamoyl-phosphate synthase small subunit: carA (HNV03_09120).
- L-Glutamine => Carbamoyl phosphate. 2 ATP + L-Glutamine + HCO3- + H2O <=> 2 ADP + Orthophosphate + L-Glutamate + Carbamoyl phosphate (R00575, EC 6.3.5.5). Catalysed by carbamoyl-phosphate synthase large subunit: carB; carbamoyl-phosphate synthase small subunit: carA.
- 2-Oxoglutaramate => 2-Oxoglutarate. 2-Oxoglutaramate + H2O <=> 2-Oxoglutarate + Ammonia (R00269, EC 3.5.1.3). Catalysed by omega-amidase: HNV03_12935.
- L-Glutamine => D-Glucosamine 6-phosphate. L-Glutamine + D-Fructose 6-phosphate <=> L-Glutamate + D-Glucosamine 6-phosphate (R00768, EC 2.6.1.16). Catalysed by glutamine---fructose-6-phosphate transaminase (isomerizing): glmS (HNV03_12115).
- L-Glutamine => 5-Phosphoribosylamine. 5-Phosphoribosylamine + Diphosphate + L-Glutamate <=> L-Glutamine + 5-Phospho-alpha-D-ribose 1-diphosphate + H2O (R01072, EC 2.4.2.14). Catalysed by amidophosphoribosyltransferase: HNV03_02735.
- (S)-1-Pyrroline-5-carboxylate <=> L-Glutamate. (S)-1-Pyrroline-5-carboxylate + NAD+ + 2 H2O <=> L-Glutamate + NADH + H+ (R00707, EC 1.2.1.88). Catalysed by 1-pyrroline-5-carboxylate dehydrogenase: pruA (HNV03_00030).
- (S)-1-Pyrroline-5-carboxylate <=> L-Glutamate. (S)-1-Pyrroline-5-carboxylate + NADP+ + 2 H2O <=> L-Glutamate + NADPH + H+ (R00708, EC 1.2.1.88). Catalysed by 1-pyrroline-5-carboxylate dehydrogenase: pruA.
- Pyruvate => L-Alanine. L-Alanine + NAD+ + H2O <=> Pyruvate + Ammonia + NADH + H+ (R00396, EC 1.4.1.1). Catalysed by alanine dehydrogenase: HNV03_06335.
- 2-Oxosuccinamate => Oxaloacetate. 2-Oxosuccinamate + H2O <=> Oxaloacetate + Ammonia (R00348, EC 3.5.1.3). Catalysed by omega-amidase: HNV03_12935.
- L-Aspartate <=> Oxaloacetate. L-Aspartate + 2-Oxoglutarate <=> Oxaloacetate + L-Glutamate (R00355, EC 2.6.1.1). Catalysed by aspartate aminotransferase: HNV03_03590, HNV03_09760.
- L-Aspartate => Oxaloacetate. L-Aspartate + H2O + Oxygen <=> Oxaloacetate + Ammonia + Hydrogen peroxide (R00357, EC 1.4.3.16). Catalysed by L-aspartate oxidase: nadB (HNV03_13030).
- L-Aspartate => L-Asparagine. ATP + L-Aspartate + Ammonia <=> AMP + Diphosphate + L-Asparagine (R00483, EC 6.3.1.1). Catalysed by aspartate--ammonia ligase: HNV03_11880.
- L-Asparagine => L-Aspartate. L-Asparagine + H2O <=> L-Aspartate + Ammonia (R00485, EC 3.5.1.1). Catalysed by L-asparaginase: HNV03_09085; L-asparaginase / beta-aspartyl-peptidase: HNV03_04220, HNV03_06830.
- L-Aspartate => Fumarate. L-Aspartate <=> Fumarate + Ammonia (R00490, EC 4.3.1.1). Catalysed by aspartate ammonia-lyase: aspA (HNV03_00710).
- L-Aspartate => N6-(1,2-Dicarboxyethyl)-AMP. GTP + IMP + L-Aspartate <=> GDP + Orthophosphate + N6-(1,2-Dicarboxyethyl)-AMP (R01135, EC 6.3.4.4). Catalysed by adenylosuccinate synthase: HNV03_06930.
- N6-(1,2-Dicarboxyethyl)-AMP => Fumarate. N6-(1,2-Dicarboxyethyl)-AMP <=> Fumarate + AMP (R01083, EC 4.3.2.2). Catalysed by adenylosuccinate lyase: HNV03_06940.
- L-Aspartate => N-(L-Arginino)succinate. ATP + L-Citrulline + L-Aspartate <=> AMP + Diphosphate + N-(L-Arginino)succinate (R01954, EC 6.3.4.5). Catalysed by argininosuccinate synthase: argG (HNV03_09140).
- N-(L-Arginino)succinate => Fumarate. N-(L-Arginino)succinate <=> Fumarate + L-Arginine (R01086, EC 4.3.2.1). Catalysed by argininosuccinate lyase: argH (HNV03_11380).
